# Biotin metabolism - Sphaerospermopsis torques-reginae
KEGG pathway stoq00780
Organism: Sphaerospermopsis torques-reginae (Prokaryotes > Bacteria > Cyanobacteriota > Sphaerospermopsis)
Genes are placed on KEGG's reference pathway by orthology. The organism may not use every step.
Only part of this genome's gene assignments is listed here.
Class: Metabolism > Metabolism of cofactors and vitamins

Biotin biosynthesis, BioU pathway, pimeloyl-ACP/CoA => biotin (module M00950, complete in this genome):
1. Pimeloyl-[acyl-carrier protein] => 8-Amino-7-oxononanoate. Pimeloyl-[acyl-carrier protein] + L-Alanine <=> 8-Amino-7-oxononanoate + Acyl-carrier protein + CO2 (R10124, EC 2.3.1.47). Catalysed by 8-amino-7-oxononanoate synthase: bioF (K2F26_12350).
2. New starting compound: Pimeloyl-CoA => 8-Amino-7-oxononanoate. Pimeloyl-CoA + L-Alanine <=> 8-Amino-7-oxononanoate + CoA + CO2 (R03210, EC 2.3.1.47). Catalysed by 8-amino-7-oxononanoate synthase: bioF.
3. 8-Amino-7-oxononanoate => 8-Amino-7-(carboxyamino)nonanoate. 8-Amino-7-oxononanoate + Protein lysine + CO2 <=> 8-Amino-7-(carboxyamino)nonanoate + [Protein]-(S)-2-amino-6-oxohexanoate (R12935, EC 2.6.1.121). Catalysed by 8-amino-7-oxononanoate carboxylating dehydrogenase: K2F26_17960.
4. 8-Amino-7-(carboxyamino)nonanoate => Dethiobiotin. 8-Amino-7-(carboxyamino)nonanoate + ATP <=> Dethiobiotin + ADP + Orthophosphate (R12934, EC 6.3.3.3). Catalysed by dethiobiotin synthetase: bioD (K2F26_12395).
5. Dethiobiotin => Biotin. Dethiobiotin + Sulfur donor + 2 S-Adenosyl-L-methionine + 2 e- + 2 H+ <=> Biotin + 2 L-Methionine + 2 5'-Deoxyadenosine (R01078, EC 2.8.1.6). Catalysed by biotin synthase: bioB (K2F26_03565).

Pimeloyl-ACP biosynthesis, BioC-BioH pathway, malonyl-ACP => pimeloyl-ACP (module M00572, partly present):
1. Malonyl-[acyl-carrier protein] => Malonyl-[acp] methyl ester. Reaction R09543.
2. Malonyl-[acp] methyl ester => 3-Ketoglutaryl-[acp] methyl ester. Malonyl-[acp] methyl ester + Malonyl-[acyl-carrier protein] <=> 3-Ketoglutaryl-[acp] methyl ester + CO2 + Acyl-carrier protein (R10115, EC 2.3.1.179). Catalysed by 3-oxoacyl-[acyl-carrier-protein] synthase II: fabF (K2F26_02610), K2F26_18690.
3. 3-Ketoglutaryl-[acp] methyl ester => 3-Hydroxyglutaryl-[acp] methyl ester. 3-Ketoglutaryl-[acp] methyl ester + NADPH + H+ <=> 3-Hydroxyglutaryl-[acp] methyl ester + NADP+ (R10116, EC 1.1.1.100). Catalysed by 3-oxoacyl-[acyl-carrier protein] reductase: K2F26_05210, K2F26_20705, fabG (K2F26_22525).
4. 3-Hydroxyglutaryl-[acp] methyl ester => Enoylglutaryl-[acp] methyl ester. 3-Hydroxyglutaryl-[acp] methyl ester <=> Enoylglutaryl-[acp] methyl ester + H2O (R10117, EC 4.2.1.59). Catalysed by 3-hydroxyacyl-[acyl-carrier-protein] dehydratase: fabZ (K2F26_07480).
5. Enoylglutaryl-[acp] methyl ester => Glutaryl-[acp] methyl ester. Enoylglutaryl-[acp] methyl ester + NADPH + H+ <=> Glutaryl-[acp] methyl ester + NADP+ (R10118, EC 1.3.1.10). Catalysed by enoyl-[acyl-carrier protein] reductase I: fabI (K2F26_18645).
6. Glutaryl-[acp] methyl ester => 3-Ketopimeloyl-[acp] methyl ester. Glutaryl-[acp] methyl ester + Malonyl-[acyl-carrier protein] <=> 3-Ketopimeloyl-[acp] methyl ester + CO2 + Acyl-carrier protein (R10119, EC 2.3.1.179). Catalysed by 3-oxoacyl-[acyl-carrier-protein] synthase II: fabF, K2F26_18690.
7. 3-Ketopimeloyl-[acp] methyl ester => 3-Hydroxypimeloyl-[acp] methyl ester. 3-Ketopimeloyl-[acp] methyl ester + NADPH + H+ <=> 3-Hydroxypimeloyl-[acp] methyl ester + NADP+ (R10120, EC 1.1.1.100). Catalysed by 3-oxoacyl-[acyl-carrier protein] reductase: K2F26_05210, K2F26_20705, fabG.
8. 3-Hydroxypimeloyl-[acp] methyl ester => Enoylpimeloyl-[acp] methyl ester. 3-Hydroxypimeloyl-[acp] methyl ester <=> Enoylpimeloyl-[acp] methyl ester + H2O (R10121, EC 4.2.1.59). Catalysed by 3-hydroxyacyl-[acyl-carrier-protein] dehydratase: fabZ.
9. Enoylpimeloyl-[acp] methyl ester => Pimeloyl-[acyl-carrier protein] methyl ester. Enoylpimeloyl-[acp] methyl ester + NADPH + H+ <=> Pimeloyl-[acyl-carrier protein] methyl ester + NADP+ (R10122, EC 1.3.1.10). Catalysed by enoyl-[acyl-carrier protein] reductase I: fabI.
10. Pimeloyl-[acyl-carrier protein] methyl ester => Pimeloyl-[acyl-carrier protein]. Reaction R09725.

Further reactions:
* 7,8-Diaminononanoate => Dethiobiotin. ATP + 7,8-Diaminononanoate + CO2 <=> ADP + Orthophosphate + Dethiobiotin (R03182, EC 6.3.3.3). Catalysed by dethiobiotin synthetase: bioD.
* Biotin => Biotinyl-5'-AMP. ATP + Biotin <=> Diphosphate + Biotinyl-5'-AMP (R01074, EC 6.3.4.15). Catalysed by BirA family transcriptional regulator, biotin operon repressor / biotin---[acetyl-CoA-carboxylase] ligase: K2F26_04570.
* Biotinyl-5'-AMP => Holo-[carboxylase]. Biotinyl-5'-AMP + Apo-[carboxylase] <=> AMP + Holo-[carboxylase] (R05145, EC 6.3.4.15). Catalysed by BirA family transcriptional regulator, biotin operon repressor / biotin---[acetyl-CoA-carboxylase] ligase: K2F26_04570.

Modules complete in this genome:
* Biotin biosynthesis, BioU pathway, pimeloyl-ACP/CoA => biotin (M00950)
